Organism: Streptomyces scopuliridis RB72. Proteins placed by automatic annotation (unreviewed entries).

Other members. Genes: Y717_22815 (A0A2T7TDA0)

Pathway: prephenate biosynthesis (metabolic intermediate biosynthesis) in Streptomyces scopuliridis RB72.
